Organism: Oryza sativa Kitaake
Source: MapMan bin assignment (PLAZA 5.0)

Genes assigned to this bin (3):
- OsKitaake06g158600
- OsKitaake06g159200
- OsKitaake09g065200

MapMan bin: Chromatin organisation > DNA methylation > RNA-directed DNA methylation (RdDM) pathway > RNA polymerase-IV-positioning factor (SHH)
Identifier: 12.5.1.7
Parent bin: Chromatin organisation > DNA methylation > RNA-directed DNA methylation (RdDM) pathway
